Amino acid metabolism > biosynthesis > aspartate family > aspartate-derived amino acids > isoleucine > dihydroxy-acid dehydratase
Oryza sativa ssp. japonica, MapMan bin assignment (PLAZA 5.0)

Identifier: 4.1.2.2.8.5
Parent bin: Amino acid metabolism > biosynthesis > aspartate family > aspartate-derived amino acids > isoleucine

Genes assigned to this bin (1):
- LOC4346318 (dihydroxy-acid dehydratase, chloroplastic)
